# beta-Lactam resistance - Neisseria brasiliensis
KEGG pathway nbl01501
Organism: Neisseria brasiliensis (Prokaryotes > Bacteria > Betaproteobacteria > Neisseria)
Derived from the reference map by orthology, which does not show that the pathway is active here.
Class: Human Diseases > Drug resistance: antimicrobial

Interactions and regulation (reference wiring, genes placed by orthology):
  GJV52_03145 [porB] activates beta-Lactam antibiotics.
  beta-Lactam antibiotics inhibits GJV52_08185 [mrcA], mrdA, GJV52_03710 [ftsI] and the complex of GJV52_07970 [acrB] + GJV52_07965 [acrA] + GJV52_07975 [oprM].
  beta-Lactam antibiotics indirectly activates GJV52_04275 [ampG].
  GJV52_04275 [ampG] indirectly activates nagZ.
  GJV52_06015 [blaCARB-1] inhibits beta-Lactam antibiotics.

Genes:
  GJV52_03145: porin [K18133]
  GJV52_04275: AmpG family muropeptide MFS transporter [K08218]
  nagZ (GJV52_02530): beta-N-acetylhexosaminidase [K01207; EC 3.2.1.52]
  GJV52_07965: efflux RND transporter periplasmic adaptor subunit [K03585]
  GJV52_07970: efflux RND transporter permease subunit [K18138]
  GJV52_07975: efflux transporter outer membrane subunit [K18139]
  GJV52_08185: PBP1A family penicillin-binding protein [K05366; EC 2.4.99.28, 3.4.16.4]
  mrdA (GJV52_10525): penicillin-binding protein 2 [K05515; EC 3.4.16.4]
  GJV52_03710: penicillin-binding protein 2 [K03587; EC 3.4.16.4]
  GJV52_06015: PSE family carbenicillin-hydrolyzing class A beta-lactamase CARB-2 [K18795; EC 3.5.2.6]
